Pathway: Histidine metabolism - Streptomyces goshikiensis
KEGG pathway sgk00340
Organism: Streptomyces goshikiensis (Prokaryotes > Bacteria > Actinomycetota > Streptomyces)
Derived from the reference map by orthology, which does not show that the pathway is active here.
Class: Metabolism > Amino acid metabolism

## Histidine biosynthesis, PRPP => histidine (module M00026, complete in this genome)
1) 5-Phospho-alpha-D-ribose 1-diphosphate <=> 1-(5-Phospho-D-ribosyl)-ATP. 1-(5-Phospho-D-ribosyl)-ATP + Diphosphate <=> ATP + 5-Phospho-alpha-D-ribose 1-diphosphate (R01071, EC 2.4.2.17). Catalysed by ATP phosphoribosyltransferase: hisG (PET44_22500), hisG (PET44_05940).
2) 1-(5-Phospho-D-ribosyl)-ATP => Phosphoribosyl-AMP. 1-(5-Phospho-D-ribosyl)-ATP + H2O <=> Phosphoribosyl-AMP + Diphosphate (R04035, EC 3.6.1.31). Catalysed by phosphoribosyl-ATP pyrophosphohydrolase: PET44_05945.
3) Phosphoribosyl-AMP => 5-(5-Phospho-D-ribosylaminoformimino)-1-(5-phosphoribosyl)-imidazole-4-carboxamide. Phosphoribosyl-AMP + H2O <=> 5-(5-Phospho-D-ribosylaminoformimino)-1-(5-phosphoribosyl)-imidazole-4-carboxamide (R04037, EC 3.5.4.19). Catalysed by phosphoribosyl-AMP cyclohydrolase: hisI (PET44_09090).
4) 5-(5-Phospho-D-ribosylaminoformimino)-1-(5-phosphoribosyl)-imidazole-4-carboxamide <=> N-(5'-Phospho-D-1'-ribulosylformimino)-5-amino-1-(5''-phospho-D-ribosyl)-4-imidazolecarboxamide (R04640, EC 5.3.1.16). Catalysed by phosphoribosyl isomerase A: priA (PET44_09110).
5) N-(5'-Phospho-D-1'-ribulosylformimino)-5-amino-1-(5''-phospho-D-ribosyl)-4-imidazolecarboxamide => D-erythro-1-(Imidazol-4-yl)glycerol 3-phosphate. N-(5'-Phospho-D-1'-ribulosylformimino)-5-amino-1-(5''-phospho-D-ribosyl)-4-imidazolecarboxamide + L-Glutamine <=> D-erythro-1-(Imidazol-4-yl)glycerol 3-phosphate + 1-(5'-Phosphoribosyl)-5-amino-4-imidazolecarboxamide + L-Glutamate (R04558, EC 4.3.2.10). Catalysed by imidazole glycerol-phosphate synthase subunit HisF: hisF (PET44_09100); imidazole glycerol-phosphate synthase subunit HisH: hisH (PET44_09115).
6) D-erythro-1-(Imidazol-4-yl)glycerol 3-phosphate => 3-(Imidazol-4-yl)-2-oxopropyl phosphate. D-erythro-1-(Imidazol-4-yl)glycerol 3-phosphate <=> 3-(Imidazol-4-yl)-2-oxopropyl phosphate + H2O (R03457, EC 4.2.1.19). Catalysed by imidazoleglycerol-phosphate dehydratase: hisB (PET44_09125).
7) 3-(Imidazol-4-yl)-2-oxopropyl phosphate <=> L-Histidinol phosphate. L-Histidinol phosphate + 2-Oxoglutarate <=> 3-(Imidazol-4-yl)-2-oxopropyl phosphate + L-Glutamate (R03243, EC 2.6.1.9). Catalysed by histidinol-phosphate aminotransferase: hisC (PET44_16280), cobC (PET44_08275), PET44_09130.
8) L-Histidinol phosphate => L-Histidinol. L-Histidinol phosphate + H2O <=> L-Histidinol + Orthophosphate (R03013, EC 3.1.3.15). Catalysed by histidinol-phosphatase: hisN (PET44_21595).
9) L-Histidinol => L-Histidinal. L-Histidinol + NAD+ <=> L-Histidinal + NADH + H+ (R03012, EC 1.1.1.23). Catalysed by histidinol dehydrogenase: hisD (PET44_09135).
10) L-Histidinal => L-Histidine. L-Histidinal + H2O + NAD+ <=> L-Histidine + NADH + H+ (R01163, EC 1.1.1.23). Catalysed by histidinol dehydrogenase: hisD.

## Histidine degradation, histidine => N-formiminoglutamate => glutamate (module M00045, partly present)
1) L-Histidine => Urocanate. L-Histidine <=> Urocanate + Ammonia (R01168, EC 4.3.1.3). Catalysed by histidine ammonia-lyase: hutH (PET44_20430).
2) Urocanate => 4-Imidazolone-5-propanoate. 4-Imidazolone-5-propanoate <=> Urocanate + H2O (R02914, EC 4.2.1.49). Catalysed by urocanate hydratase: PET44_13275.
3) 4-Imidazolone-5-propanoate => N-Formimino-L-glutamate. 4-Imidazolone-5-propanoate + H2O <=> N-Formimino-L-glutamate (R02288, EC 3.5.2.7). Catalysed by imidazolonepropionase: hutI (PET44_13260).
4) N-Formimino-L-glutamate => N-Formyl-L-glutamate. Reaction R02286. No gene is listed for this step.
5) N-Formyl-L-glutamate => L-Glutamate. Reaction R00525. No gene is listed for this step.

## Further reactions
gamma-L-Glutamyl-L-cysteine + Hercynine => gamma-L-Glutamyl-S-(hercyn-2-yl)-L-cysteine S-oxide. Hercynine + gamma-L-Glutamyl-L-cysteine + Oxygen <=> gamma-L-Glutamyl-S-(hercyn-2-yl)-L-cysteine S-oxide + H2O (R11013, EC 1.14.99.50). Catalysed by gamma-glutamyl hercynylcysteine S-oxide synthase: egtB (PET44_28115).
gamma-L-Glutamyl-S-(hercyn-2-yl)-L-cysteine S-oxide => S-(Hercyn-2-yl)-L-cysteine S-oxide. gamma-L-Glutamyl-S-(hercyn-2-yl)-L-cysteine S-oxide + H2O <=> S-(Hercyn-2-yl)-L-cysteine S-oxide + L-Glutamate (R11021, EC 3.5.1.118). Catalysed by gamma-glutamyl hercynylcysteine S-oxide hydrolase: egtC (PET44_28110).
Imidazole-4-acetaldehyde => Imidazole-4-acetate. Imidazole-4-acetaldehyde + NAD+ + H2O <=> Imidazole-4-acetate + NADH + H+ (R04065, EC 1.2.1.3). Catalysed by aldehyde dehydrogenase (NAD+): PET44_10385, PET44_18110, PET44_20305, PET44_26585, PET44_07460.
L-Histidine => Histamine. L-Histidine <=> Histamine + CO2 (R01167, EC 4.1.1.22). Catalysed by histidine decarboxylase: PET44_01500.

## Modules complete in this genome
Histidine biosynthesis, PRPP => histidine (M00026)
